N-Glycan biosynthesis - Polistes canadensis
KEGG pathway pcf00510
Organism: Polistes canadensis (Eukaryotes > Animals > Insects > Hymenoptera)
The steps and any description are KEGG's general ones. This genome's genes are matched to them by orthology.
Class: Metabolism > Glycan biosynthesis and metabolism

N-glycan precursor biosynthesis (module M00055, complete in this genome)
1. Dolichyl phosphate => N-Acetyl-D-glucosaminyldiphosphodolichol. UDP-N-acetyl-alpha-D-glucosamine + Dolichyl phosphate <=> UMP + N-Acetyl-D-glucosaminyldiphosphodolichol (R05969, EC 2.7.8.15). Catalysed by UDP-N-acetylglucosamine--dolichyl-phosphate N-acetylglucosaminephosphotransferase: Alg7 (106792037).
2. N-Acetyl-D-glucosaminyldiphosphodolichol => N,N'-Chitobiosyldiphosphodolichol. UDP-N-acetyl-D-glucosamine + N-Acetyl-D-glucosaminyldiphosphodolichol <=> UDP + N,N'-Chitobiosyldiphosphodolichol (R05970, EC 2.4.1.141). Catalysed by beta-1,4-N-acetylglucosaminyltransferase: Alg13 (106786926); beta-1,4-N-acetylglucosaminyltransferase: Alg14 (106789628).
3. N,N'-Chitobiosyldiphosphodolichol => (GlcNAc)2 (Man)1 (PP-Dol)1. GDP-D-mannose + N,N'-Chitobiosyldiphosphodolichol <=> GDP + G00003 (R05972, EC 2.4.1.142). Catalysed by beta-1,4-mannosyltransferase: Alg1 (106793480).
4. (GlcNAc)2 (Man)1 (PP-Dol)1 => (GlcNAc)2 (Man)2 (PP-Dol)1. GDP-D-mannose + G00003 <=> GDP + G00004 (R05973, EC 2.4.1.132). Catalysed by alpha-1,3/alpha-1,6-mannosyltransferase: Alg2 (106784395).
5. (GlcNAc)2 (Man)2 (PP-Dol)1 => (GlcNAc)2 (Man)3 (PP-Dol)1. GDP-D-mannose + G00004 <=> GDP + G00005 (R06238, EC 2.4.1.257). Catalysed by alpha-1,3/alpha-1,6-mannosyltransferase: Alg2.
6. (GlcNAc)2 (Man)3 (PP-Dol)1 => (GlcNAc)2 (Man)4 (PP-Dol)1. G00005 + GDP-D-mannose <=> G10526 + GDP (R06127, EC 2.4.1.131). Catalysed by alpha-1,2-mannosyltransferase: Alg11 (106790948).
7. (GlcNAc)2 (Man)4 (PP-Dol)1 => (GlcNAc)2 (Man)5 (PP-Dol)1. G10526 + GDP-D-mannose <=> G00006 + GDP (R06128, EC 2.4.1.131). Catalysed by alpha-1,2-mannosyltransferase: Alg11.
8. (GlcNAc)2 (Man)5 (PP-Dol)1 => (GlcNAc)2 (Man)6 (PP-Dol)1. Dolichyl phosphate D-mannose + G00006 <=> Dolichyl phosphate + G10595 (R06258, EC 2.4.1.258). Catalysed by alpha-1,3-mannosyltransferase: Alg3 (106784472).
9. (GlcNAc)2 (Man)6 (PP-Dol)1 => (GlcNAc)2 (Man)7 (PP-Dol)1. Dolichyl phosphate D-mannose + G10595 <=> Dolichyl phosphate + G10596 (R06259, EC 2.4.1.259). Catalysed by alpha-1,2-mannosyltransferase: Alg9 (106793272).
10. (GlcNAc)2 (Man)7 (PP-Dol)1 => (GlcNAc)2 (Man)8 (PP-Dol)1. Dolichyl phosphate D-mannose + G10596 <=> Dolichyl phosphate + G10597 (R06260, EC 2.4.1.260). Catalysed by alpha-1,6-mannosyltransferase: Alg12 (106788943).
11. (GlcNAc)2 (Man)8 (PP-Dol)1 => (GlcNAc)2 (Man)9 (PP-Dol)1. Dolichyl phosphate D-mannose + G10597 <=> Dolichyl phosphate + G00007 (R06261, EC 2.4.1.261). Catalysed by alpha-1,2-mannosyltransferase: Alg9.
12. From the substrate of step 1: Dolichyl phosphate => Dolichyl beta-D-glucosyl phosphate. UDP-glucose + Dolichyl phosphate <=> UDP + Dolichyl beta-D-glucosyl phosphate (R01005, EC 2.4.1.117). Catalysed by dolichyl-phosphate beta-glucosyltransferase: wol (106790592).
13. Dolichyl beta-D-glucosyl phosphate + (GlcNAc)2 (Man)9 (PP-Dol)1 => (Glc)1 (GlcNAc)2 (Man)9 (PP-Dol)1. Dolichyl D-glucosyl phosphate + G00007 <=> Dolichyl phosphate + G10598 (R06262, EC 2.4.1.267). Catalysed by alpha-1,3-glucosyltransferase: 106785522.
14. (Glc)1 (GlcNAc)2 (Man)9 (PP-Dol)1 => (Glc)2 (GlcNAc)2 (Man)9 (PP-Dol)1. Dolichyl D-glucosyl phosphate + G10598 <=> Dolichyl phosphate + G10599 (R06263, EC 2.4.1.265). Catalysed by alpha-1,3-glucosyltransferase: xit (106785947).
15. (Glc)2 (GlcNAc)2 (Man)9 (PP-Dol)1 => (Glc)3 (GlcNAc)2 (Man)9 (PP-Dol)1. Dolichyl D-glucosyl phosphate + G10599 <=> Dolichyl phosphate + G00008 (R06264, EC 2.4.1.256). Catalysed by alpha-1,2-glucosyltransferase: Alg10 (106786294).

N-glycan precursor trimming (module M00073, complete in this genome)
1. (Glc)3 (GlcNAc)2 (Man)9 (Asn)1 => (Glc)2 (GlcNAc)2 (Man)9 (Asn)1. H2O + G00009 <=> beta-D-Glucose + G00171 (R05979, EC 3.2.1.106). Catalysed by mannosyl-oligosaccharide glucosidase: GCS1 (106788557).
2. (Glc)2 (GlcNAc)2 (Man)9 (Asn)1 => (Glc)1 (GlcNAc)2 (Man)9 (Asn)1. H2O + G00171 <=> D-Glucose + G00010 (R05980, EC 3.2.1.207). Catalysed by mannosyl-oligosaccharide alpha-1,3-glucosidase: GCS2alpha (106786026).
3. (Glc)1 (GlcNAc)2 (Man)9 (Asn)1 => (GlcNAc)2 (Man)9 (Asn)1. H2O + G00010 <=> D-Glucose + G00011 (R05981, EC 3.2.1.207). Catalysed by mannosyl-oligosaccharide alpha-1,3-glucosidase: GCS2alpha.
4. (GlcNAc)2 (Man)9 (Asn)1 => (GlcNAc)2 (Man)8 (Asn)1. H2O + G00011 <=> D-Mannose + G10694 (R06722, EC 3.2.1.209). Catalysed by endoplasmic reticulum Man9GlcNAc2 1,2-alpha-mannosidase: alpha-Man-Ib (106784288).
5. (GlcNAc)2 (Man)8 (Asn)1 => (GlcNAc)2 (Man)5 (Asn)1. G10694 + 3 H2O <=> G00012 + 3 D-Mannose (R12479, EC 3.2.1.113). Catalysed by mannosyl-oligosaccharide alpha-1,2-mannosidase: alpha-Man-Ia (106793692).

N-glycan biosynthesis, complex type (module M00075, partly present)
1. (GlcNAc)3 (Man)5 (Asn)1 => (GlcNAc)3 (Man)3 (Asn)1. G00013 + 2 H2O <=> G00014 + 2 alpha-D-Mannose (R05984, EC 3.2.1.114). Catalysed by alpha-mannosidase II: alpha-Man-IIa (106789840).
2. (GlcNAc)3 (Man)3 (Asn)1 => (GlcNAc)4 (Man)3 (Asn)1. UDP-N-acetyl-D-glucosamine + G00014 <=> UDP + G00015 (R05985, EC 2.4.1.143). Catalysed by alpha-1,6-mannosyl-glycoprotein beta-1,2-N-acetylglucosaminyltransferase: Mgat2 (106786134).
3. (GlcNAc)4 (Man)3 (Asn)1 => (GlcNAc)5 (Man)3 (Asn)1. UDP-N-acetyl-D-glucosamine + G00015 <=> UDP + G00019 (R05986, EC 2.4.1.144). Catalysed by beta-1,4-mannosyl-glycoprotein beta-1,4-N-acetylglucosaminyltransferase: Mgat3 (106792036).
4. From the product of step 2: (GlcNAc)4 (Man)3 (Asn)1 => (GlcNAc)5 (Man)3 (Asn)1. UDP-N-acetyl-D-glucosamine + G00015 <=> UDP + G00020 (R05987, EC 2.4.1.145). Catalysed by alpha-1,3-mannosylglycoprotein beta-1,4-N-acetylglucosaminyltransferase A/B: Mgat4a (106792066).
5. (GlcNAc)5 (Man)3 (Asn)1 => (GlcNAc)6 (Man)3 (Asn)1. Reaction R05991. No gene is listed for this step.
6. (GlcNAc)6 (Man)3 (Asn)1 => (GlcNAc)7 (Man)3 (Asn)1. Reaction R05992. No gene is listed for this step.
7. From the product of step 2: (GlcNAc)4 (Man)3 (Asn)1 => Core fucose. GDP-L-fucose + G00015 <=> GDP + Core fucose (R05988, EC 2.4.1.68). Catalysed by glycoprotein 6-alpha-L-fucosyltransferase: FucT6 (106784117).
8. Core fucose => (Gal)2 (GlcNAc)4 (LFuc)1 (Man)3 (Asn)1. Reaction R05989. No gene is listed for this step.
9. (Gal)2 (GlcNAc)4 (LFuc)1 (Man)3 (Asn)1 => DS 3. Reaction R05990. No gene is listed for this step.

Further reactions
  (Glc)3 (GlcNAc)2 (Man)9 (PP-Dol)1 + Protein asparagine => Dolichyl diphosphate + (Glc)3 (GlcNAc)2 (Man)9 (Asn)1. Protein asparagine + G00008 <=> Dolichyl diphosphate + G00009 (R05976, EC 2.4.99.18). Catalysed by dolichyl-diphosphooligosaccharide---protein glycosyltransferase subunit 4: 106789727; dolichyl-diphosphooligosaccharide---protein glycosyltransferase: Stt3A (106785938); dolichyl-diphosphooligosaccharide---protein glycosyltransferase subunit 1 (ribophorin I): Rpn1 (106789596); dolichyl-diphosphooligosaccharide---protein glycosyltransferase subunit 2 (ribophorin II): OstDelta (106793270); dolichyl-diphosphooligosaccharide---protein glycosyltransferase subunit DAD1/OST2: Dad1 (106792730); dolichyl-diphosphooligosaccharide---protein glycosyltransferase subunit DDOST/WBP1: Ost48 (106793123); dolichyl-diphosphooligosaccharide---protein glycosyltransferase subunit MAGT1/TUSC3: Ostgamma (106793904); oligosaccharyltransferase complex subunit OSTC: 106793934; transmembrane protein 258: kud (106788470); dolichyl-diphosphooligosaccharide--protein glycosyltransferase subunit KCP2: 106788276.
  Dolichol => Dolichyl phosphate. CTP + Dolichol <=> CDP + Dolichyl phosphate (R01018, EC 2.7.1.108). Catalysed by dolichol kinase: Dolk (106790634).
  GDP-mannose + Dolichyl phosphate => Dolichyl phosphate D-mannose. GDP-mannose + Dolichyl phosphate <=> GDP + Dolichyl phosphate D-mannose (R01009, EC 2.4.1.83). Catalysed by dolichol-phosphate mannosyltransferase: Dpm1 (106787830); dolichol-phosphate mannosyltransferase subunit 3: Dpm3 (106789702).
  (GlcNAc)2 (Man)5 (Asn)1 => (GlcNAc)3 (Man)5 (Asn)1. UDP-N-acetyl-D-glucosamine + G00012 <=> UDP + G00013 (R05983, EC 2.4.1.101). Catalysed by alpha-1,3-mannosyl-glycoprotein beta-1,2-N-acetylglucosaminyltransferase: Mgat1 (106792249).
  Dolichyl diphosphate => Dolichyl phosphate. Dolichyl diphosphate + H2O <=> Dolichyl phosphate + Orthophosphate (R01004, EC 3.6.1.43). Catalysed by dolichyldiphosphatase: 106793927.
  Polyprenol => Dolichol. Dolichol + NADP+ <=> Polyprenol + NADPH + H+ (R12299, EC 1.3.1.94). Catalysed by 3-oxo-5-alpha-steroid 4-dehydrogenase 3 / polyprenol reductase: 106788533.
  ditrans,polycis-Polyprenal => Dolichal. Dolichal + NADP+ <=> ditrans,polycis-Polyprenal + NADPH + H+ (R13444, EC 1.3.1.94). Catalysed by 3-oxo-5-alpha-steroid 4-dehydrogenase 3 / polyprenol reductase: 106788533.

Interactions and regulation (reference wiring, genes placed by orthology)
  Key: -> activation, -| inhibition, => induced expression, =| repressed expression, --- binding, -+- dissociation, ..> indirect effect, -/- lost interaction, ... state change.
  alpha-Man-Ib is linked to alpha-Man-Ia (relation type not given)
  alpha-Man-Ia is linked to Mgat1 (relation type not given)

Modules complete in this genome
  N-glycan precursor biosynthesis (M00055)
  N-glycosylation by oligosaccharyltransferase (M00072)
  N-glycan precursor trimming (M00073)
